# D-Amino acid metabolism - Caldimicrobium thiodismutans
KEGG pathway cthi00470
Organism: Caldimicrobium thiodismutans (Prokaryotes > Bacteria > Thermodesulfobacteriota > Caldimicrobium)
Derived from the reference map by orthology, which does not show that the pathway is active here.
Class: Metabolism > Metabolism of other amino acids

## Reactions
* L-Alanine <=> D-Alanine (R00401, EC 5.1.1.1). Catalysed by alanine racemase: THC_0865.
* D-Alanine => D-Alanyl-D-alanine. ATP + 2 D-Alanine <=> ADP + Orthophosphate + D-Alanyl-D-alanine (R01150, EC 6.3.2.4). Catalysed by D-alanine-D-alanine ligase: THC_0692.
* D-Glutamine => D-Glutamate. D-Glutamine + H2O <=> D-Glutamate + Ammonia (R01579, EC 3.5.1.2). Catalysed by phosphoribosylformylglycinamidine synthase subunit PurQ / glutaminase: THC_0203.
* D-Glutamate => UDP-N-acetylmuramoyl-L-alanyl-D-glutamate. ATP + UDP-N-acetylmuramoyl-L-alanine + D-Glutamate <=> ADP + Orthophosphate + UDP-N-acetylmuramoyl-L-alanyl-D-glutamate (R02783, EC 6.3.2.9). Catalysed by UDP-N-acetylmuramoylalanine--D-glutamate ligase: THC_0789.
* L-Glutamate <=> D-Glutamate (R00260, EC 5.1.1.3). Catalysed by glutamate racemase: THC_1409.
* LL-2,6-Diaminoheptanedioate <=> meso-2,6-Diaminoheptanedioate (R02735, EC 5.1.1.7). Catalysed by diaminopimelate epimerase: THC_1114.
* meso-2,6-Diaminoheptanedioate => L-Lysine. meso-2,6-Diaminoheptanedioate <=> L-Lysine + CO2 (R00451, EC 4.1.1.20). Catalysed by diaminopimelate decarboxylase: THC_1517.
